# Penicillin and cephalosporin biosynthesis - Luteitalea pratensis
KEGG pathway abac00311
Organism: Luteitalea pratensis (Prokaryotes > Bacteria > Acidobacteriota > Luteitalea)
Projected from a reference pathway through KEGG orthologs, so not all of it need apply to this organism.
Class: Metabolism > Biosynthesis of other secondary metabolites

[Reactions]
Isopenicillin N <=> Penicillin N (R04147, EC 5.1.1.17). Catalysed by isopenicillin-N epimerase: cefD_4 (LuPra_04390).
Cephalosporin C => Deacetylcephalosporin C. Cephalosporin C + H2O <=> Deacetylcephalosporin C + Acetate (R03062, EC 3.1.1.41). Catalysed by cephalosporin-C deacetylase: axe7A (LuPra_03250).
Penicillin => 6-Aminopenicillanate. Penicillin + H2O <=> Carboxylate + 6-Aminopenicillanate (R02170, EC 3.5.1.11). Catalysed by penicillin G amidase: acyII (LuPra_00182).
